One subsystem of Gut microbiome atlas model msp_0122, a genome-scale metabolic model of unclassified Bacteroides (metagenomic species pangenome msp_0122): 7 reactions.
The model file names no subsystems; reactions are grouped by the subsystem or pathway that their identifiers have in BiGG, VMH, KEGG or MetaCyc, so a group may be only a fragment of its pathway.

- NAD + CoA + Butanal → NADH + H+ + Butyryl-CoA in the cytosol. butyraldehyde:NAD+ oxidoreductase (CoA-acetylating) (EC 1.2.1.10, 1.2.1.57), no gene assigned.
- Phosphate + H+ + Butyryl-CoA ⇌ CoA + Butanoylphosphate in the cytosol. Butanoyl-CoA:orthophosphate butanoyltransferase (EC 2.3.1.19), no gene assigned.
- ADP + Butanoylphosphate → ATP + H+ + Butyrate in the cytosol. ATP:butyrate 1-phosphotransferase (EC 2.7.2.7), no gene assigned.
- NADH + H+ + 4-Oxobutanoate → NAD + 4-Hydroxybutanoate in the cytosol. 4-Hydroxybutanoate:NAD+ oxidoreductase (EC 1.1.1.61), no gene assigned.
- Acetyl-CoA + 4-Hydroxybutanoate ⇌ Acetate + 4-Hydroxybutyryl-CoA in the cytosol. acetyl-CoA: 4-hydroxybutanoate CoA transferase (EC 2.8.3.-), no gene assigned.
- 4-Hydroxybutyryl-CoA ⇌ H2O + 3-Butenoyl-CoA in the cytosol. 4-hydroxybutyryl-CoA dehydratase (EC 4.2.1.120), no gene assigned.
- 3-Butenoyl-CoA ⇌ Crotonyl-CoA in the cytosol. Vinylacetyl-CoA delta3-delta2-isomerase (EC 5.3.3.3), no gene assigned.

Subsystem: Butanoate metabolism